L-phenylalanine degradation in Arenimonas malthae CC-JY-1

Class: Amino-acid degradation. Proteins placed by automatic annotation (unreviewed entries).

Sub-pathway: acetoacetate and fumarate from L-phenylalanine
Step 1 of 6: phenylalanine 4-monooxygenase (EC 1.14.16.1). Genes: N790_09775 (A0A091B1Z9)
  (6R)-L-erythro-5,6,7,8-tetrahydrobiopterin + L-phenylalanine + O2 = (4aS,6R)-4a-hydroxy-L-erythro-5,6,7,8-tetrahydrobiopterin + L-tyrosine [RHEA:20273]
Step 4 of 6: homogentisate 1,2-dioxygenase (EC 1.13.11.5). Genes: hmgA (N790_11540, A0A091AQB8)
  homogentisate + O2 = 4-maleylacetoacetate + H(+) [RHEA:15449]
